A KEGG organism pathway
Organism: Paenarthrobacter sp. GOM3 (Prokaryotes > Bacteria > Actinomycetota > Paenarthrobacter)
Derived from the reference map by orthology, which does not show that the pathway is active here.

Reaction sequence 1
(1) Phosphoenolpyruvate + D-Erythrose 4-phosphate => 2-Dehydro-3-deoxy-D-arabino-heptonate 7-phosphate. Phosphoenolpyruvate + D-Erythrose 4-phosphate + H2O <=> 2-Dehydro-3-deoxy-D-arabino-heptonate 7-phosphate + Orthophosphate (R01826, EC 2.5.1.54). Catalysed by 3-deoxy-7-phosphoheptulonate synthase: IRJ34_08475, IRJ34_16190.
(2) 2-Dehydro-3-deoxy-D-arabino-heptonate 7-phosphate => 3-Dehydroquinate. 2-Dehydro-3-deoxy-D-arabino-heptonate 7-phosphate <=> 3-Dehydroquinate + Orthophosphate (R03083, EC 4.2.3.4). Catalysed by 3-dehydroquinate synthase: aroB (IRJ34_11475).
(3) 3-Dehydroquinate <=> 3-Dehydroshikimate. 3-Dehydroquinate <=> 3-Dehydroshikimate + H2O (R03084, EC 4.2.1.10). Catalysed by 3-dehydroquinate dehydratase II: aroQ (IRJ34_16530).
(4) 3-Dehydroshikimate <=> Shikimate. Shikimate + NADP+ <=> 3-Dehydroshikimate + NADPH + H+ (R02413, EC 1.1.1.25). Catalysed by shikimate dehydrogenase: IRJ34_14420.
(5) Shikimate => Shikimate 3-phosphate. ATP + Shikimate <=> ADP + Shikimate 3-phosphate (R02412, EC 2.7.1.71). Catalysed by shikimate kinase: IRJ34_11480.
(6) Shikimate 3-phosphate <=> 5-O-(1-Carboxyvinyl)-3-phosphoshikimate. Phosphoenolpyruvate + Shikimate 3-phosphate <=> Orthophosphate + 5-O-(1-Carboxyvinyl)-3-phosphoshikimate (R03460, EC 2.5.1.19). Catalysed by 3-phosphoshikimate 1-carboxyvinyltransferase: aroA (IRJ34_13240).
(7) 5-O-(1-Carboxyvinyl)-3-phosphoshikimate => Chorismate. 5-O-(1-Carboxyvinyl)-3-phosphoshikimate <=> Chorismate + Orthophosphate (R01714, EC 4.2.3.5). Catalysed by chorismate synthase: aroC (IRJ34_11485).

Reaction sequence 2
(1) Chorismate => Anthranilate. Chorismate + Ammonia <=> Anthranilate + Pyruvate + H2O (R00985, EC 4.1.3.27). Catalysed by anthranilate synthase component I: IRJ34_09190. Alternatively: Chorismate + L-Glutamine <=> Anthranilate + Pyruvate + L-Glutamate (R00986, EC 4.1.3.27). Catalysed by anthranilate synthase component I: IRJ34_09190.
(2) Anthranilate <=> N-(5-Phospho-D-ribosyl)anthranilate. N-(5-Phospho-D-ribosyl)anthranilate + Diphosphate <=> Anthranilate + 5-Phospho-alpha-D-ribose 1-diphosphate (R01073, EC 2.4.2.18). Catalysed by anthranilate phosphoribosyltransferase: trpD (IRJ34_11145).
(3) N-(5-Phospho-D-ribosyl)anthranilate <=> 1-(2-Carboxyphenylamino)-1-deoxy-D-ribulose 5-phosphate (R03509, EC 5.3.1.24). Catalysed by phosphoribosylanthranilate isomerase: IRJ34_17555; phosphoribosyl isomerase A: priA (IRJ34_08050).
(4) 1-(2-Carboxyphenylamino)-1-deoxy-D-ribulose 5-phosphate <=> Indoleglycerol phosphate. 1-(2-Carboxyphenylamino)-1-deoxy-D-ribulose 5-phosphate <=> Indoleglycerol phosphate + CO2 + H2O (R03508, EC 4.1.1.48). Catalysed by indole-3-glycerol phosphate synthase: trpC (IRJ34_09205).
(5) Indoleglycerol phosphate <=> L-Tryptophan. L-Serine + Indoleglycerol phosphate <=> L-Tryptophan + D-Glyceraldehyde 3-phosphate + H2O (R02722, EC 4.2.1.20). Catalysed by tryptophan synthase alpha chain: trpA (IRJ34_09215); tryptophan synthase beta chain: trpB (IRJ34_09210).

Reaction sequence 3
(1) Chorismate <=> Prephenate (R01715, EC 5.4.99.5). Catalysed by chorismate mutase: IRJ34_13555.
(2) Prephenate => Phenylpyruvate. Prephenate <=> Phenylpyruvate + H2O + CO2 (R01373, EC 4.2.1.51). Catalysed by prephenate dehydratase: pheA (IRJ34_00430), IRJ34_17965.
(3) Phenylpyruvate <=> L-Phenylalanine. L-Phenylalanine + 2-Oxoglutarate <=> Phenylpyruvate + L-Glutamate (R00694, EC 2.6.1.1, 2.6.1.9). Catalysed by aspartate aminotransferase: IRJ34_07825, IRJ34_14880; histidinol-phosphate aminotransferase: IRJ34_08030, IRJ34_19365.

Reaction sequence 4
(1) Chorismate <=> Prephenate. Reaction R01715 (IRJ34_13555), as in step 1 of reaction sequence 3.
(2) Prephenate <=> 3-(4-Hydroxyphenyl)pyruvate. Prephenate + NAD+ <=> 3-(4-Hydroxyphenyl)pyruvate + CO2 + NADH + H+ (R01728, EC 1.3.1.12). Catalysed by prephenate dehydrogenase: IRJ34_08370.
(3) 3-(4-Hydroxyphenyl)pyruvate <=> L-Tyrosine. L-Tyrosine + 2-Oxoglutarate <=> 3-(4-Hydroxyphenyl)pyruvate + L-Glutamate (R00734, EC 2.6.1.1, 2.6.1.9). Catalysed by aspartate aminotransferase: IRJ34_07825, IRJ34_14880; histidinol-phosphate aminotransferase: IRJ34_08030, IRJ34_19365.

Further reactions
  L-Arogenate => L-Phenylalanine. L-Arogenate <=> L-Phenylalanine + H2O + CO2 (R00691, EC 4.2.1.51). Catalysed by prephenate dehydratase: pheA, IRJ34_17965.
  3-Dehydroshikimate => 3,4-Dihydroxybenzoate. 3-Dehydroshikimate <=> 3,4-Dihydroxybenzoate + H2O (R01627, EC 4.2.1.118). Catalysed by 3-dehydroshikimate dehydratase: IRJ34_20020.
  Shikimate <=> 3-Dehydroshikimate. Shikimate + NAD+ <=> 3-Dehydroshikimate + NADH + H+ (R06847, EC 1.1.1.24). Catalysed by quinate/shikimate dehydrogenase (NAD+): IRJ34_20025.
  Indoleglycerol phosphate <=> Indole. Indoleglycerol phosphate <=> Indole + D-Glyceraldehyde 3-phosphate (R02340, EC 4.2.1.20). Catalysed by tryptophan synthase alpha chain: trpA; tryptophan synthase beta chain: trpB.
  Indole => L-Tryptophan. L-Serine + Indole <=> L-Tryptophan + H2O (R00674, EC 4.2.1.20). Catalysed by tryptophan synthase alpha chain: trpA; tryptophan synthase beta chain: trpB.
  Quinate <=> 3-Dehydroquinate. Quinate + NAD+ <=> 3-Dehydroquinate + NADH + H+ (R01872, EC 1.1.1.24). Catalysed by quinate/shikimate dehydrogenase (NAD+): IRJ34_20025.

This pathway is Phenylalanine, tyrosine and tryptophan biosynthesis - Paenarthrobacter sp. GOM3.
KEGG pathway pago00400
Class: Metabolism > Amino acid metabolism

Modules complete in this genome
  Shikimate pathway, phosphoenolpyruvate + erythrose-4P => chorismate (M00022)
